# Protein translocation > mitochondrion > inner mitochondrion membrane TIM translocation system > phosphatase component Tim50

Organism: Chenopodium quinoa
Source: MapMan bin assignment (PLAZA 5.0)

Genes assigned to this bin (4):
- LOC110700192 (mitochondrial import inner membrane translocase subunit TIM50-like)
- LOC110730816 (mitochondrial import inner membrane translocase subunit TIM50-like)
- AUR62015014
- LOC110692617 (mitochondrial import inner membrane translocase subunit TIM50-like)

Identifier: 23.2.3.7
Parent bin: Protein translocation > mitochondrion > inner mitochondrion membrane TIM translocation system
